Pyrimidine metabolism - Babylonia areolata (ivory shell)
KEGG pathway barl00240
Organism: Babylonia areolata (ivory shell) (Eukaryotes > Animals > other Protostomes > Mollusks)
Projected from a reference pathway through KEGG orthologs, so not all of it need apply to this organism.
Only part of this genome's gene assignments is listed here.
Class: Metabolism > Nucleotide metabolism

Pyrimidine degradation, uracil => beta-alanine, thymine => 3-aminoisobutanoate (module M00046, complete in this genome)
1. Uracil <=> 5,6-Dihydrouracil. 5,6-Dihydrouracil + NADP+ <=> Uracil + NADPH + H+ (R00978, EC 1.3.1.2). Catalysed by dihydropyrimidine dehydrogenase (NADP+): 143279835.
2. 5,6-Dihydrouracil <=> 3-Ureidopropionate. Reaction R02269.
3. 3-Ureidopropionate => beta-Alanine. 3-Ureidopropionate + H2O <=> beta-Alanine + CO2 + Ammonia (R00905, EC 3.5.1.6). Catalysed by beta-ureidopropionase: 143288637.
4. New starting compound: Thymine <=> (R)-5,6-Dihydrothymine. (R)-5,6-Dihydrothymine + NADP+ <=> Thymine + NADPH + H+ (R01415, EC 1.3.1.2). Catalysed by dihydropyrimidine dehydrogenase (NADP+): 143279835.
5. (R)-5,6-Dihydrothymine <=> (R)-3-Ureidoisobutyrate. Reaction R03055.
6. (R)-3-Ureidoisobutyrate => (R)-3-Amino-2-methylpropanoate. (R)-3-Ureidoisobutyrate + H2O <=> (R)-3-Amino-2-methylpropanoate + CO2 + Ammonia (R04666, EC 3.5.1.6). Catalysed by beta-ureidopropionase: 143288637.

De novo pyrimidine biosynthesis, glutamine (+ PRPP) => UMP (module M00051, partly present)
1. L-Glutamine => Carbamoyl phosphate. 2 ATP + L-Glutamine + HCO3- + H2O <=> 2 ADP + Orthophosphate + L-Glutamate + Carbamoyl phosphate (R00575, EC 6.3.5.5). Catalysed by carbamoyl-phosphate synthase / aspartate carbamoyltransferase / dihydroorotase: 143294688.
2. Carbamoyl phosphate => N-Carbamoyl-L-aspartate. Carbamoyl phosphate + L-Aspartate <=> Orthophosphate + N-Carbamoyl-L-aspartate (R01397, EC 2.1.3.2). Catalysed by carbamoyl-phosphate synthase / aspartate carbamoyltransferase / dihydroorotase: 143294688.
3. N-Carbamoyl-L-aspartate <=> (S)-Dihydroorotate. (S)-Dihydroorotate + H2O <=> N-Carbamoyl-L-aspartate (R01993, EC 3.5.2.3). Catalysed by carbamoyl-phosphate synthase / aspartate carbamoyltransferase / dihydroorotase: 143294688.
4. (S)-Dihydroorotate <=> Orotate. (S)-Dihydroorotate + Quinone <=> Orotate + Hydroquinone (R01868, EC 1.3.5.2). Catalysed by dihydroorotate dehydrogenase: 143286091.
5. Orotate + 5-Phospho-alpha-D-ribose 1-diphosphate <=> Orotidine 5'-phosphate. Orotidine 5'-phosphate + Diphosphate <=> Orotate + 5-Phospho-alpha-D-ribose 1-diphosphate (R01870, EC 2.4.2.10). Catalysed by uridine monophosphate synthetase: 143301193.
6. Orotidine 5'-phosphate => UMP. Orotidine 5'-phosphate <=> UMP + CO2 (R00965, EC 4.1.1.23). Catalysed by uridine monophosphate synthetase: 143301193.

Pyrimidine ribonucleotide biosynthesis, UMP => UDP/UTP,CDP/CTP (module M00052, partly present)
1. UMP <=> UDP. ATP + UMP <=> ADP + UDP (R00158, EC 2.7.4.14). Catalysed by UMP-CMP kinase: 143280190.
2. UDP <=> UTP. Reaction R00156.
3. UTP => CTP. ATP + UTP + Ammonia <=> ADP + Orthophosphate + CTP (R00571, EC 6.3.4.2). Catalysed by CTP synthase: 143297586. Alternatively: ATP + UTP + L-Glutamine + H2O <=> ADP + Orthophosphate + CTP + L-Glutamate (R00573, EC 6.3.4.2). Catalysed by CTP synthase: 143297586.
4. CTP <=> CDP. Reaction R00570.

Further reactions
  dTMP => dTDP. ATP + dTMP <=> ADP + dTDP (R02094, EC 2.7.4.9). Catalysed by dTMP kinase: 143275457.
  UMP => Uridine. UMP + H2O <=> Uridine + Orthophosphate (R00963, EC 3.1.3.5). Catalysed by 5'-nucleotidase: 143283421.
  Uridine => UMP. ATP + Uridine <=> ADP + UMP (R00964, EC 2.7.1.48). Catalysed by uridine kinase: 143275951.
  Uracil <=> Pseudouridine 5'-phosphate. Uracil + D-Ribose 5-phosphate <=> Pseudouridine 5'-phosphate + H2O (R01055, EC 4.2.1.70). Catalysed by pseudouridylate synthase / pseudouridine kinase: 143276974.
  Uridine => UMP. UTP + Uridine <=> UDP + UMP (R00967). Catalysed by uridine kinase: 143275951.
  Uridine => UMP. GTP + Uridine <=> GDP + UMP (R00968, EC 2.7.1.48). Catalysed by uridine kinase: 143275951.
  Uridine => UMP. ITP + Uridine <=> IDP + UMP (R00970). Catalysed by uridine kinase: 143275951.
  Uridine => UMP. dGTP + Uridine <=> dGDP + UMP (R01880). Catalysed by uridine kinase: 143275951.
  Uridine => UMP. dTTP + Uridine <=> dTDP + UMP (R02097). Catalysed by uridine kinase: 143275951.
  Uridine => UMP. dCTP + Uridine <=> dCDP + UMP (R02327). Catalysed by uridine kinase: 143275951.
  Uridine => UMP. dUTP + Uridine <=> dUDP + UMP (R02332). Catalysed by uridine kinase: 143275951.
  UDP => UMP. UDP + H2O <=> UMP + Orthophosphate (R00155, EC 3.6.1.6). Catalysed by ectonucleoside triphosphate diphosphohydrolase 5/6: 143281192; soluble calcium-activated nucleotidase 1: 143281785.
  dUMP => dUDP. ATP + dUMP <=> ADP + dUDP (R02098, EC 2.7.4.9). Catalysed by dTMP kinase: 143275457.
  dUMP => Deoxyuridine. dUMP + H2O <=> Deoxyuridine + Orthophosphate (R02102, EC 3.1.3.5, 3.1.3.89). Catalysed by 5'-deoxynucleotidase: 143276959; 5'-nucleotidase: 143283421.
  Deoxyuridine => dUMP. ATP + Deoxyuridine <=> ADP + dUMP (R02099, EC 2.7.1.21). Catalysed by thymidine kinase: 143281127.
  dTMP => Thymidine. dTMP + H2O <=> Thymidine + Orthophosphate (R01569, EC 3.1.3.5, 3.1.3.89). Catalysed by 5'-deoxynucleotidase: 143276959; 5'-nucleotidase: 143283421.
  Thymidine => dTMP. ATP + Thymidine <=> ADP + dTMP (R01567, EC 2.7.1.21). Catalysed by thymidine kinase: 143281127.
  Cytidine => CMP. ATP + Cytidine <=> ADP + CMP (R00513, EC 2.7.1.48). Catalysed by uridine kinase: 143275951.
  CMP => Cytidine. CMP + H2O <=> Cytidine + Orthophosphate (R00511, EC 3.1.3.5). Catalysed by 5'-nucleotidase: 143283421.
  Cytidine => CMP. UTP + Cytidine <=> UDP + CMP (R00516). Catalysed by uridine kinase: 143275951.
  CMP <=> CDP. ATP + CMP <=> ADP + CDP (R00512, EC 2.7.4.14). Catalysed by UMP-CMP kinase: 143280190.
  dCTP => dCMP. dCTP + H2O <=> dCMP + Diphosphate (R01668, EC 3.6.1.12). Catalysed by dCTP diphosphatase: 143274680.
  dCMP => Deoxycytidine. dCMP + H2O <=> Deoxycytidine + Orthophosphate (R01664, EC 3.1.3.5, 3.1.3.89). Catalysed by 5'-deoxynucleotidase: 143276959; 5'-nucleotidase: 143283421.
  dCMP <=> dCDP. ATP + dCMP <=> ADP + dCDP (R01665, EC 2.7.4.14). Catalysed by UMP-CMP kinase: 143280190.
  Deoxycytidine => Deoxyuridine. Deoxycytidine + H2O <=> Deoxyuridine + Ammonia (R02485, EC 3.5.4.5). Catalysed by cytidine deaminase: 143301927.
  Cytidine => CMP. GTP + Cytidine <=> GDP + CMP (R00517, EC 2.7.1.48). Catalysed by uridine kinase: 143275951.
  Cytidine => CMP. dATP + Cytidine <=> dADP + CMP (R01548). Catalysed by uridine kinase: 143275951.
  Cytidine => Uridine. Cytidine + H2O <=> Uridine + Ammonia (R01878, EC 3.5.4.5). Catalysed by cytidine deaminase: 143301927.
  Cytidine => CMP. dGTP + Cytidine <=> dGDP + CMP (R02091). Catalysed by uridine kinase: 143275951.
  Cytidine => CMP. dCTP + Cytidine <=> dCDP + CMP (R02371). Catalysed by uridine kinase: 143275951.
  Cytidine => CMP. dUTP + Cytidine <=> dUDP + CMP (R02372). Catalysed by uridine kinase: 143275951.
  P1,P4-Bis(5'-uridyl) tetraphosphate => UTP. P1,P4-Bis(5'-uridyl) tetraphosphate + H2O <=> UTP + UMP (R00969, EC 3.6.1.17). Catalysed by bis(5'-nucleosidyl)-tetraphosphatase: 143287499.
  Pseudouridine => Pseudouridine 5'-phosphate. ATP + Pseudouridine <=> ADP + Pseudouridine 5'-phosphate (R03315, EC 2.7.1.83). Catalysed by pseudouridylate synthase / pseudouridine kinase: 143276974.

Modules complete in this genome
  Pyrimidine degradation, uracil => beta-alanine, thymine => 3-aminoisobutanoate (M00046)
  Pyrimidine deoxyribonucleotide biosynthesis, UDP => dTTP (M00938)
